A KEGG organism pathway
Organism: Flavobacterium cerinum (Prokaryotes > Bacteria > Bacteroidota > Flavobacterium)
Genes are placed on KEGG's reference pathway by orthology. The organism may not use every step.

Reaction sequence 1:
1) Pimeloyl-[acyl-carrier protein] => 8-Amino-7-oxononanoate. Pimeloyl-[acyl-carrier protein] + L-Alanine <=> 8-Amino-7-oxononanoate + Acyl-carrier protein + CO2 (R10124, EC 2.3.1.47). Catalysed by 8-amino-7-oxononanoate synthase: NOX80_04525.
2) New starting compound: Pimeloyl-CoA => 8-Amino-7-oxononanoate. Pimeloyl-CoA + L-Alanine <=> 8-Amino-7-oxononanoate + CoA + CO2 (R03210, EC 2.3.1.47). Catalysed by 8-amino-7-oxononanoate synthase: NOX80_04525.
3) 8-Amino-7-oxononanoate => 7,8-Diaminononanoate. S-Adenosyl-L-methionine + 8-Amino-7-oxononanoate <=> S-Adenosyl-4-methylthio-2-oxobutanoate + 7,8-Diaminononanoate (R03231, EC 2.6.1.62). Catalysed by adenosylmethionine---8-amino-7-oxononanoate aminotransferase: bioA (NOX80_04540).
4) 7,8-Diaminononanoate => Dethiobiotin. ATP + 7,8-Diaminononanoate + CO2 <=> ADP + Orthophosphate + Dethiobiotin (R03182, EC 6.3.3.3). Catalysed by dethiobiotin synthetase: bioD (NOX80_04530).
5) Dethiobiotin => Biotin. Dethiobiotin + Sulfur donor + 2 S-Adenosyl-L-methionine + 2 e- + 2 H+ <=> Biotin + 2 L-Methionine + 2 5'-Deoxyadenosine (R01078, EC 2.8.1.6). Catalysed by biotin synthase: bioB (NOX80_04560).

Reaction sequence 2 (genes listed for only part of it):
1) Malonyl-[acyl-carrier protein] => Malonyl-[acp] methyl ester. Reaction R09543. No gene is listed for this step.
2) Malonyl-[acp] methyl ester => 3-Ketoglutaryl-[acp] methyl ester. Malonyl-[acp] methyl ester + Malonyl-[acyl-carrier protein] <=> 3-Ketoglutaryl-[acp] methyl ester + CO2 + Acyl-carrier protein (R10115, EC 2.3.1.179). Catalysed by 3-oxoacyl-[acyl-carrier-protein] synthase II: fabF (NOX80_02680), fabF (NOX80_16675).
3) 3-Ketoglutaryl-[acp] methyl ester => 3-Hydroxyglutaryl-[acp] methyl ester. 3-Ketoglutaryl-[acp] methyl ester + NADPH + H+ <=> 3-Hydroxyglutaryl-[acp] methyl ester + NADP+ (R10116, EC 1.1.1.100). Catalysed by 3-oxoacyl-[acyl-carrier protein] reductase: fabG (NOX80_13445).
4) 3-Hydroxyglutaryl-[acp] methyl ester => Enoylglutaryl-[acp] methyl ester. 3-Hydroxyglutaryl-[acp] methyl ester <=> Enoylglutaryl-[acp] methyl ester + H2O (R10117, EC 4.2.1.59). Catalysed by 3-hydroxyacyl-[acyl-carrier-protein] dehydratase: NOX80_01450.
5) Enoylglutaryl-[acp] methyl ester => Glutaryl-[acp] methyl ester. Enoylglutaryl-[acp] methyl ester + NADPH + H+ <=> Glutaryl-[acp] methyl ester + NADP+ (R10118, EC 1.3.1.10). Catalysed by enoyl-[acyl-carrier protein] reductase I: NOX80_17325.
6) Glutaryl-[acp] methyl ester => 3-Ketopimeloyl-[acp] methyl ester. Glutaryl-[acp] methyl ester + Malonyl-[acyl-carrier protein] <=> 3-Ketopimeloyl-[acp] methyl ester + CO2 + Acyl-carrier protein (R10119, EC 2.3.1.179). Catalysed by 3-oxoacyl-[acyl-carrier-protein] synthase II: fabF.
7) 3-Ketopimeloyl-[acp] methyl ester => 3-Hydroxypimeloyl-[acp] methyl ester. 3-Ketopimeloyl-[acp] methyl ester + NADPH + H+ <=> 3-Hydroxypimeloyl-[acp] methyl ester + NADP+ (R10120, EC 1.1.1.100). Catalysed by 3-oxoacyl-[acyl-carrier protein] reductase: fabG.
8) 3-Hydroxypimeloyl-[acp] methyl ester => Enoylpimeloyl-[acp] methyl ester. 3-Hydroxypimeloyl-[acp] methyl ester <=> Enoylpimeloyl-[acp] methyl ester + H2O (R10121, EC 4.2.1.59). Catalysed by 3-hydroxyacyl-[acyl-carrier-protein] dehydratase: NOX80_01450.
9) Enoylpimeloyl-[acp] methyl ester => Pimeloyl-[acyl-carrier protein] methyl ester. Enoylpimeloyl-[acp] methyl ester + NADPH + H+ <=> Pimeloyl-[acyl-carrier protein] methyl ester + NADP+ (R10122, EC 1.3.1.10). Catalysed by enoyl-[acyl-carrier protein] reductase I: NOX80_17325.
10) Pimeloyl-[acyl-carrier protein] methyl ester => Pimeloyl-[acyl-carrier protein]. Reaction R09725. No gene is listed for this step.

Further reactions:
- 8-Amino-7-(carboxyamino)nonanoate => Dethiobiotin. 8-Amino-7-(carboxyamino)nonanoate + ATP <=> Dethiobiotin + ADP + Orthophosphate (R12934, EC 6.3.3.3). Catalysed by dethiobiotin synthetase: bioD.
- Biotin => Biotinyl-5'-AMP. ATP + Biotin <=> Diphosphate + Biotinyl-5'-AMP (R01074, EC 6.3.4.15). Catalysed by BirA family transcriptional regulator, biotin operon repressor / biotin---[acetyl-CoA-carboxylase] ligase: NOX80_10055.
- Biotinyl-5'-AMP => Holo-[carboxylase]. Biotinyl-5'-AMP + Apo-[carboxylase] <=> AMP + Holo-[carboxylase] (R05145, EC 6.3.4.15). Catalysed by BirA family transcriptional regulator, biotin operon repressor / biotin---[acetyl-CoA-carboxylase] ligase: NOX80_10055.

This pathway is Biotin metabolism - Flavobacterium cerinum.
KEGG pathway fcu00780
Class: Metabolism > Metabolism of cofactors and vitamins

Modules complete in this genome:
- Biotin biosynthesis, pimeloyl-ACP/CoA => biotin (M00123)
